TCA cycle in Sinomonas mesophila MPKL 26
Subsystem of EMBL GEMs Sinomonas mesophila MPKL 26, a genome-scale metabolic model of Sinomonas mesophila MPKL 26. It holds 3 reactions and 4 genes.
The model file names no subsystems; reactions are grouped by the subsystem or pathway that their identifiers have in BiGG, VMH, KEGG or MetaCyc, so a group may be only a fragment of its pathway.

- ATP + Bicarbonate + Pyruvate -> ADP + H+ + Oxaloacetate + Phosphate in the cytosol. Pyruvate carboxylase (EC 6.4.1.1), encoded by WP_077488608.1 or WP_077489550.1.
- Nicotinamide adenine dinucleotide + Dihydrolipoamide -> H+ + Nicotinamide adenine dinucleotide - reduced + Lipoamide in the cytosol. Pyruvate dehydrogenase (dihydrolipoamide dehydrogenase) reversible (EC 1.8.1.4), encoded by WP_077489338.1 and WP_077489759.1.
- 2-Oxoglutarate + H+ + Lipoamide <-> CO2 + S Succinyldihydrolipoamide in the cytosol. Oxoglutarate dehydrogenase (lipoamide) (EC 1.2.4.2), no gene assigned.